A KEGG organism pathway
Organism: Coprococcus sp. ART55/1 (Prokaryotes > Bacteria > Clostridia > Coprococcus)
The steps and any description are KEGG's general ones. This genome's genes are matched to them by orthology.

[Reactions]
- Dhurrin => (S)-4-Hydroxymandelonitrile. Dhurrin + H2O <=> (S)-4-Hydroxymandelonitrile + beta-D-Glucose (R10035, EC 3.2.1.21). Catalysed by beta-glucosidase: CCU_13560.
- Glycine <=> L-Serine. 5,10-Methylenetetrahydrofolate + Glycine + H2O <=> Tetrahydrofolate + L-Serine (R00945, EC 2.1.2.1). Catalysed by glycine hydroxymethyltransferase: CCU_12840.
- Prunasin => Mandelonitrile. Prunasin + H2O <=> Mandelonitrile + D-Glucose (R02558, EC 3.2.1.21). Catalysed by beta-glucosidase: CCU_13560.
- Amygdalin => Prunasin. Prunasin + D-Glucose <=> Amygdalin + H2O (R02985, EC 3.2.1.21). Catalysed by beta-glucosidase: CCU_13560.
- Lotaustralin => (2R)-2-Hydroxy-2-methylbutanenitrile. Lotaustralin + H2O <=> (2R)-2-Hydroxy-2-methylbutanenitrile + beta-D-Glucose (R10039, EC 3.2.1.21). Catalysed by beta-glucosidase: CCU_13560.
- Linamarin => Acetone cyanohydrin. Linamarin + H2O <=> Acetone cyanohydrin + beta-D-Glucose (R10040, EC 3.2.1.21). Catalysed by beta-glucosidase: CCU_13560.

Name of this pathway: Cyanoamino acid metabolism - Coprococcus sp. ART55/1
KEGG pathway coo00460
Class: Metabolism > Metabolism of other amino acids
